MapMan bin: Nutrient uptake > metal homeostasis > copper > uptake transport > copper transporter (COPT)
Species: Punica granatum
Database: MapMan bin assignment (PLAZA 5.0)
Identifier: 25.4.3.2.1
Parent bin: Nutrient uptake > metal homeostasis > copper > uptake transport

Genes assigned to this bin (7):
- PGR119G1867
- PGR119G0451
- PGR031G0435
- PGR044G2188
- PGR031G0974
- PGR119G0465
- PGR142G3331
